Organism: Panicum hallii var. hallii ("HAL2")

Inferred computationally, by protein orthology, from the curated rice pathway; names of forms and residue numbers follow that pathway's proteins.

Steps:

Step 1. glutamate synthesis (NADH dependent) plastidic
NADH + H+ + L-Gln + 2OG → NAD+ + 2 L-Glu
Location: plastid stroma
Catalysed by: glutamate synthase (NADH), glutamate synthase (NADH) activity (EC 1.4.1.14)
Where:
  L-Gln = L-glutamine zwitterion
  2OG = 2-oxoglutarate(2-)
  L-Glu = L-glutamate(1-)
  glutamate synthase (NADH) = any of GQ55_5G204000, GQ55_3G177100
Follows, from another pathway: Formation of L-Gln from L-Glu in cytosol

Members (2): GQ55_3G177100, GQ55_5G204000

Name of the pathway: Glutamate biosynthesis IV
Plant Reactome R-PHH-1119535; GO: L-glutamate biosynthetic process (GO:0097054)

Parent pathway: Amino acid biosynthesis